# Nucleotide metabolism > deoxynucleotides > catabolism > deoxyguanidine triphosphatase (VEN4)

Organism: Magnolia biondii
Source: MapMan bin assignment (PLAZA 5.0)

Genes assigned to this bin (1):
- MBI16_g36058_MAGBIO

Identifier: 6.3.3.3
Parent bin: Nucleotide metabolism > deoxynucleotides > catabolism
